EMBL GEMs Amycolatopsis halophila YIM 93223: Glycine, serine, alanine, and threonine metabolism
Organism: Amycolatopsis halophila YIM 93223
3 reactions and 3 genes.
The model file names no subsystems; reactions are grouped by the subsystem or pathway that their identifiers have in BiGG, VMH, KEGG or MetaCyc, so a group may be only a fragment of its pathway.

- L-Homoserine + NAD+ ⇌ L-Aspartate 4-semialdehyde + H+ + NADH in the cytosol. HSDx (EC 1.1.1.3), encoded by WP_034274257.1.
- L-Allo-threonine → Acetaldehyde + Glycine in the cytosol. L-allo-Threonine Aldolase (EC 4.1.2.5), encoded by WP_034268039.1.
- L-Threonine → Acetaldehyde + Glycine in the cytosol. Threonine aldolase (EC 4.1.2.5), encoded by WP_034268039.1 or WP_034268649.1.

Genes: WP_034274257.1, WP_034268039.1, WP_034268649.1